One subsystem of EMBL GEMs Thiobacillus denitrificans RG, a genome-scale metabolic model of Thiobacillus denitrificans RG: 5 reactions and 3 genes.
The model file names no subsystems; reactions are grouped by the subsystem or pathway that their identifiers have in BiGG, VMH, KEGG or MetaCyc, so a group may be only a fragment of its pathway.

1. Hydroxymethylpyrimidine kinase (CTP)
   4-Amino-5-hydroxymethyl-2-methylpyrimidine + CTP => 4-Amino-2-methyl-5-phosphomethylpyrimidine + CDP + H+  (cytosol)
   Genes: WP_088178765.1

2. Hydroxymethylpyrimidine kinase (UTP)
   4-Amino-5-hydroxymethyl-2-methylpyrimidine + UTP => 4-Amino-2-methyl-5-phosphomethylpyrimidine + H+ + UDP  (cytosol)
   Genes: WP_088178765.1

3. Hydroxymethylpyrimidine kinase (GTP)
   4-Amino-5-hydroxymethyl-2-methylpyrimidine + GTP => 4-Amino-2-methyl-5-phosphomethylpyrimidine + GDP + H+  (cytosol)
   Genes: WP_088178765.1

4. 2C-methyl-D-erythritol 2,4 cyclodiphosphate dehydratase
   2-C-methyl-D-erythritol 2,4-cyclodiphosphate + H+ + Ferredoxin (reduced form 4:2) => 1-hydroxy-2-methyl-2-(E)-butenyl 4-diphosphate + H2O + Ferredoxin (oxidized form 4:2)  (cytosol)
   Genes: WP_059751436.1

5. Phosphopantothenate-cysteine ligase, EC 6.3.2.5
   D-4'-Phosphopantothenate + CTP + L-Cysteine => N-((R)-4-Phosphopantothenoyl)-L-cysteine + CDP + H+ + Phosphate  (cytosol)
   Genes: WP_059753839.1

Subsystem: Vitamins and Cofactor Biosynthesis